Menaquinone biosynthesis in Natronoflexus pectinivorans

Class: Quinol/quinone metabolism. Proteins placed by automatic annotation (unreviewed entries).

Sub-pathway: menaquinol from 1,4-dihydroxy-2-naphthoate
Step 1 of 2: 1,4-dihydroxy-2-naphthoate polyprenyltransferase (EC 2.5.1.74). Genes: menA (EV194_10891, A0A4R2GI13)
  an all-trans-polyprenyl diphosphate + 1,4-dihydroxy-2-naphthoate + H(+) = a 2-demethylmenaquinol + CO2 + diphosphate [RHEA:26478]
Step 2 of 2: demethylmenaquinone methyltransferase (EC 2.1.1.163). Genes: menG (EV194_102204, A0A4R2GM48)
  a 2-demethylmenaquinol + S-adenosyl-L-methionine = a menaquinol + S-adenosyl-L-homocysteine + H(+) [RHEA:42640]

Not placed at a step:
Member: 2-succinyl-5-enolpyruvyl-6-hydroxy-3-cyclohexene-1-carboxylic-acid synthase (EC 2.2.1.9). Genes: menD (EV194_102260, A0A4V2RWT1)
  isochorismate + 2-oxoglutarate + H(+) = 5-enolpyruvoyl-6-hydroxy-2-succinyl-cyclohex-3-ene-1-carboxylate + CO2 [RHEA:25593]
Member: 1,4-dihydroxy-2-naphthoyl-CoA synthase (EC 4.1.3.36). Genes: menB (EV194_102259, A0A4R2GM43)
  2-succinylbenzoyl-CoA + H(+) = 1,4-dihydroxy-2-naphthoyl-CoA + H2O [RHEA:26562]
